L-leucine biosynthesis in Candidatus Jettenia caeni

Class: Amino-acid biosynthesis. Proteins placed by automatic annotation (unreviewed entries).

Sub-pathway: L-leucine from 3-methyl-2-oxobutanoate
Step 1 of 4: 2-isopropylmalate synthase (EC 2.3.3.13). Genes: leuA (KSU1_D0667, I3IQI1)
  3-methyl-2-oxobutanoate + acetyl-CoA + H2O = (2S)-2-isopropylmalate + CoA + H(+) [RHEA:21524]
Step 2 of 4: 3-isopropylmalate dehydratase (EC 4.2.1.33). Genes: leuC (KSU1_B0662, I3IIH4), leuD (KSU1_B0664, I3IIH6)
  (2R,3S)-3-isopropylmalate = (2S)-2-isopropylmalate [RHEA:32287]
Step 3 of 4: 3-isopropylmalate dehydrogenase (EC 1.1.1.85). Genes: leuB (KSU1_C0820, I3IL21)
  (2R,3S)-3-isopropylmalate + NAD(+) = 4-methyl-2-oxopentanoate + CO2 + NADH [RHEA:32271]
Step 4 of 4: branched-chain-amino-acid transaminase (EC 2.6.1.42). Genes: ilvE (KSU1_D0649, I3IQG3)
  L-leucine + 2-oxoglutarate = 4-methyl-2-oxopentanoate + L-glutamate [RHEA:18321]
  L-isoleucine + 2-oxoglutarate = (S)-3-methyl-2-oxopentanoate + L-glutamate [RHEA:24801]
  L-valine + 2-oxoglutarate = 3-methyl-2-oxobutanoate + L-glutamate [RHEA:24813]
